One subsystem of AGORA2 Anaerotignum propionicum DSM 1682, a genome-scale metabolic model of Anaerotignum propionicum DSM 1682, version 2.01: 93 reactions and 9 genes.

1. 3-oxoacyl-[acyl-carrier-protein] synthase (n-C10:0), EC 2.3.1.41
   H+ + Malonyl-[acyl-carrier protein] + Octanoyl-ACP (n-C8:0ACP) -> 3-Oxodecanoyl-[acyl-carrier protein] + acyl carrier protein + CO2  (cytosol)
   Genes: CPRO_RS03220 and CPRO_RS03195
   MetaNetX MNXR81380

2. 3-oxoacyl-[acyl-carrier-protein] reductase (n-C10:0), EC 1.1.1.100
   3-Oxodecanoyl-[acyl-carrier protein] + H+ + NADPH <-> (R)-3-Hydroxydecanoyl-[acyl-carrier protein] + NADP+  (cytosol)
   Genes: CPRO_RS03215 or CPRO_RS12000 or CPRO_RS00425 or CPRO_RS11060 or CPRO_RS14550
   MetaNetX MNXR68183

3. 10-methyl-undecanoyl-ACPmalonyl-[acyl-carrier-protein] C-acyltransferase (decarboxylating), EC 2.3.1.41
   10-methyl-undecanoyl-ACP + H+ + Malonyl-[acyl-carrier protein] -> 12-methyl-3-oxo-tridecanoyl-ACP + acyl carrier protein + CO2  (cytosol)
   Genes: CPRO_RS03195 and CPRO_RS03220
   MetaNetX MNXR47572

4. 12-methyl-3-oxo-tridecanoyl-ACPNADP+ oxidoreductase, EC 1.1.1.100
   12-methyl-3-oxo-tridecanoyl-ACP + H+ + NADPH <-> 12-methyl-3-hydroxy-tridecanoyl-ACP + NADP+  (cytosol)
   Genes: CPRO_RS14550 or CPRO_RS12000 or CPRO_RS11060 or CPRO_RS00425 or CPRO_RS03215
   MetaNetX MNXR27700

5. 3-oxoacyl-[acyl-carrier-protein] synthase (n-C12:0), EC 2.3.1.41
   Decanoyl-ACP (n-C10:0ACP) + H+ + Malonyl-[acyl-carrier protein] -> 3-Oxododecanoyl-[acyl-carrier protein] + acyl carrier protein + CO2  (cytosol)
   Genes: CPRO_RS03220 and CPRO_RS03195
   MetaNetX MNXR81381

6. 3-oxoacyl-[acyl-carrier-protein] reductase (n-C12:0), EC 1.1.1.100
   3-Oxododecanoyl-[acyl-carrier protein] + H+ + NADPH <-> (R)-3-Hydroxydodecanoyl-[acyl-carrier protein] + NADP+  (cytosol)
   Genes: CPRO_RS12000 or CPRO_RS11060 or CPRO_RS00425 or CPRO_RS03215 or CPRO_RS14550
   MetaNetX MNXR68184

7. 12-methyl-tridecanoyl-ACPmalonyl-[acyl-carrier-protein] C-acyltransferase (decarboxylating), EC 2.3.1.41
   12-methyl-tridecanoyl-ACP + H+ + Malonyl-[acyl-carrier protein] -> 14-methyl-3-oxo-pentadecanoyl-ACP + acyl carrier protein + CO2  (cytosol)
   Genes: CPRO_RS03195 and CPRO_RS03220
   MetaNetX MNXR47573

8. 14-methyl-3-oxo-pentadecanoyl-ACPNADP+ oxidoreductase, EC 1.1.1.100
   14-methyl-3-oxo-pentadecanoyl-ACP + H+ + NADPH <-> 14-methyl-3-hydroxy-pentadecanoyl-ACP + NADP+  (cytosol)
   Genes: CPRO_RS03215 or CPRO_RS11060 or CPRO_RS00425 or CPRO_RS12000 or CPRO_RS14550
   MetaNetX MNXR27704

9. 3-oxoacyl-[acyl-carrier-protein] synthase (n-C14:0), EC 2.3.1.41
   Dodecanoyl-ACP (n-C12:0ACP) + H+ + Malonyl-[acyl-carrier protein] -> 3-Oxotetradecanoyl-[acyl-carrier protein] + acyl carrier protein + CO2  (cytosol)
   Genes: CPRO_RS03220 and CPRO_RS03195
   MetaNetX MNXR81382

10. 3-oxoacyl-[acyl-carrier-protein] reductase (n-C14:0), EC 1.1.1.100
   3-Oxotetradecanoyl-[acyl-carrier protein] + H+ + NADPH <-> (R)-3-Hydroxytetradecanoyl-[acyl-carrier protein] + NADP+  (cytosol)
   Genes: CPRO_RS03215 or CPRO_RS12000 or CPRO_RS00425 or CPRO_RS11060 or CPRO_RS14550
   MetaNetX MNXR68185

11. 3-oxoacyl-[acyl-carrier-protein] synthase (n-C16:0), EC 2.3.1.41
   H+ + Malonyl-[acyl-carrier protein] + Myristoyl-ACP (n-C14:0ACP) -> 3-Oxohexadecanoyl-[acyl-carrier protein] + acyl carrier protein + CO2  (cytosol)
   Genes: CPRO_RS03195 and CPRO_RS03220
   MetaNetX MNXR81383

12. 3-oxoacyl-[acyl-carrier-protein] reductase (n-C16:0), EC 1.1.1.100
   3-Oxohexadecanoyl-[acyl-carrier protein] + H+ + NADPH <-> R-3-hydroxypalmitoyl-[acyl-carrier protein] + NADP+  (cytosol)
   Genes: CPRO_RS03215 or CPRO_RS11060 or CPRO_RS00425 or CPRO_RS12000 or CPRO_RS14550
   MetaNetX MNXR68186

13. 3-oxoacyl-[acyl-carrier-protein] synthase (n-C18:0), EC 2.3.1.41
   H+ + Malonyl-[acyl-carrier protein] + Palmitoyl-ACP (n-C16:0ACP) -> 3-Oxooctadecanoyl-[acyl-carrier protein] + acyl carrier protein + CO2  (cytosol)
   Genes: CPRO_RS03220 and CPRO_RS03195
   MetaNetX MNXR79893

14. 3-oxoacyl-[acyl-carrier-protein] reductase (n-C18:0), EC 1.1.1.100
   3-Oxooctadecanoyl-[acyl-carrier protein] + H+ + NADPH <-> (R)-3-Hydroxyoctadecanoyl-[acyl-carrier protein] + NADP+  (cytosol)
   Genes: CPRO_RS14550 or CPRO_RS03215 or CPRO_RS12000 or CPRO_RS00425 or CPRO_RS11060
   MetaNetX MNXR27735

15. 2-methylpropionyl-ACPmalonyl-[acyl-carrier-protein] C-acyltransferase (decarboxylating), EC 2.3.1.41
   2-methylpropionyl-ACP,isobutyryl-ACP + H+ + Malonyl-[acyl-carrier protein] -> 4-methyl-3-oxo-pentanoyl-ACP + acyl carrier protein + CO2  (cytosol)
   Genes: CPRO_RS03220 and CPRO_RS03195
   MetaNetX MNXR47568

16. 4-methyl-3-oxo-pentanoyl-ACPNADP+ oxidoreductase, EC 1.1.1.100
   4-methyl-3-oxo-pentanoyl-ACP + H+ + NADPH <-> 4-methyl-3-hydroxy-pentanoyl-ACP + NADP+  (cytosol)
   Genes: CPRO_RS14550 or CPRO_RS00425 or CPRO_RS11060 or CPRO_RS12000 or CPRO_RS03215
   MetaNetX MNXR27684

17. 3-methylbutanoyl-ACPmalonyl-[acyl-carrier-protein] C-acyltransferase (decarboxylating), EC 2.3.1.41
   3-methylbutanoyl-ACP,isovaleryl-ACP + H+ + Malonyl-[acyl-carrier protein] -> 5-methyl-3-oxo-hexanoyl-ACP + acyl carrier protein + CO2  (cytosol)
   Genes: CPRO_RS03195 and CPRO_RS03220
   MetaNetX MNXR47561

18. 5-methyl-3-oxo-hexanoyl-ACPNADP+ oxidoreductase, EC 1.1.1.100
   5-methyl-3-oxo-hexanoyl-ACP + H+ + NADPH <-> 5-methyl-3-hydroxy-hexanoyl-ACP + NADP+  (cytosol)
   Genes: CPRO_RS14550 or CPRO_RS12000 or CPRO_RS00425 or CPRO_RS11060 or CPRO_RS03215
   MetaNetX MNXR27659

19. 5-methyl-3-hydroxy-hexanoyl-ACP hydro-lyase, EC 4.2.1.59
   5-methyl-3-hydroxy-hexanoyl-ACP -> 5-methyl-trans-hex-2-enoyl-ACP + H2O  (cytosol)
   MetaNetX MNXR27660

20. 5-methyl-trans-hex-2-enoyl-ACPNAD+ oxidoreductase (A-specific), EC 1.3.1.9
   5-methyl-trans-hex-2-enoyl-ACP + H+ + NADH -> 5-methyl-hexanoyl-ACP + NAD+  (cytosol)
   MetaNetX MNXR27713

21. 5-methyl-hexanoyl-ACPmalonyl-[acyl-carrier-protein] C-acyltransferase (decarboxylating), EC 2.3.1.41
   5-methyl-hexanoyl-ACP + H+ + Malonyl-[acyl-carrier protein] -> 7-methyl-3-oxo-octanoyl-ACP + acyl carrier protein + CO2  (cytosol)
   Genes: CPRO_RS03195 and CPRO_RS03220
   MetaNetX MNXR47562

22. 7-methyl-3-oxo-octanoyl-ACPNADP+ oxidoreductase, EC 1.1.1.100
   7-methyl-3-oxo-octanoyl-ACP + H+ + NADPH <-> 7-methyl-3-hydroxy-octanoyl-ACP + NADP+  (cytosol)
   Genes: CPRO_RS14550 or CPRO_RS03215 or CPRO_RS11060 or CPRO_RS00425 or CPRO_RS12000
   MetaNetX MNXR27663

23. 7-methyl-3-hydroxy-octanoyl-ACP hydro-lyase, EC 4.2.1.59
   7-methyl-3-hydroxy-octanoyl-ACP -> 7-methyl-trans-oct-2-enoyl-ACP + H2O  (cytosol)
   MetaNetX MNXR27664

24. 7-methyl-trans-oct-2-enoyl-ACPNAD+ oxidoreductase (A-specific), EC 1.3.1.9
   7-methyl-trans-oct-2-enoyl-ACP + H+ + NADH -> 7-methyl-octanoyl-ACP + NAD+  (cytosol)
   MetaNetX MNXR27714

25. 7-methyl-octanoyl-ACPmalonyl-[acyl-carrier-protein] C-acyltransferase (decarboxylating), EC 2.3.1.41
   7-methyl-octanoyl-ACP + H+ + Malonyl-[acyl-carrier protein] -> 9-methyl-3-oxo-decanoyl-ACP + acyl carrier protein + CO2  (cytosol)
   Genes: CPRO_RS03220 and CPRO_RS03195
   MetaNetX MNXR47563

26. 9-methyl-3-oxo-decanoyl-ACPNADP+ oxidoreductase, EC 1.1.1.100
   9-methyl-3-oxo-decanoyl-ACP + H+ + NADPH <-> 9-methyl-3-hydroxy-decanoyl-ACP + NADP+  (cytosol)
   Genes: CPRO_RS14550 or CPRO_RS03215 or CPRO_RS12000 or CPRO_RS00425 or CPRO_RS11060
   MetaNetX MNXR27667

27. 9-methyl-3-hydroxy-decanoyl-ACP hydro-lyase, EC 4.2.1.59
   9-methyl-3-hydroxy-decanoyl-ACP -> 9-methyl-trans-dec-2-enoyl-ACP + H2O  (cytosol)
   MetaNetX MNXR27668

28. 9-methyl-trans-dec-2-enoyl-ACPNAD+ oxidoreductase (A-specific), EC 1.3.1.9
   9-methyl-trans-dec-2-enoyl-ACP + H+ + NADH -> 9-methyl-decanoyl-ACP + NAD+  (cytosol)
   MetaNetX MNXR27715

29. 9-methyl-decanoyl-ACPmalonyl-[acyl-carrier-protein] C-acyltransferase (decarboxylating), EC 2.3.1.41
   9-methyl-decanoyl-ACP + H+ + Malonyl-[acyl-carrier protein] -> 11-methyl-3-oxo-dodecanoyl-ACP + acyl carrier protein + CO2  (cytosol)
   Genes: CPRO_RS03220 and CPRO_RS03195
   MetaNetX MNXR47564

30. 11-methyl-3-oxo-dodecanoyl-ACPNADP+ oxidoreductase, EC 1.1.1.100
   11-methyl-3-oxo-dodecanoyl-ACP + H+ + NADPH <-> 11-methyl-3-hydroxy-dodecanoyl-ACP + NADP+  (cytosol)
   Genes: CPRO_RS14550 or CPRO_RS03215 or CPRO_RS12000 or CPRO_RS00425 or CPRO_RS11060
   MetaNetX MNXR27671

31. 11-methyl-3-hydroxy-dodecanoyl-ACP hydro-lyase, EC 4.2.1.59
   11-methyl-3-hydroxy-dodecanoyl-ACP -> 11-methyl-trans-dodec-2-enoyl-ACP + H2O  (cytosol)
   MetaNetX MNXR27672

32. 11-methyl-trans-dodec-2-enoyl-ACPNAD+ oxidoreductase (A-specific), EC 1.3.1.9
   11-methyl-trans-dodec-2-enoyl-ACP + H+ + NADH -> 11-methyl-dodecanoyl-ACP + NAD+  (cytosol)
   MetaNetX MNXR27716

33. 11-methyl-dodecanoyl-ACPmalonyl-[acyl-carrier-protein] C-acyltransferase (decarboxylating), EC 2.3.1.41
   11-methyl-dodecanoyl-ACP + H+ + Malonyl-[acyl-carrier protein] -> 13-methyl-3-oxo-tetra-decanoyl-ACP + acyl carrier protein + CO2  (cytosol)
   Genes: CPRO_RS03220 and CPRO_RS03195
   MetaNetX MNXR47565

34. 13-methyl-3-oxo-tetra-decanoyl-ACPNADP+ oxidoreductase, EC 1.1.1.100
   13-methyl-3-oxo-tetra-decanoyl-ACP + H+ + NADPH <-> 13-methyl-3-hydroxy-tetra-decanoyl-ACP + NADP+  (cytosol)
   Genes: CPRO_RS03215 or CPRO_RS11060 or CPRO_RS00425 or CPRO_RS12000 or CPRO_RS14550
   MetaNetX MNXR27675

35. 13-methyl-3-hydroxy-tetra-decanoyl-ACP hydro-lyase, EC 4.2.1.59
   13-methyl-3-hydroxy-tetra-decanoyl-ACP -> 13-methyl-trans-tetra-dec-2-enoyl-ACP + H2O  (cytosol)
   MetaNetX MNXR27676

36. 13-methyl-trans-tetra-dec-2-enoyl-ACPNAD+ oxidoreductase (A-specific), EC 1.3.1.9
   13-methyl-trans-tetra-dec-2-enoyl-ACP + H+ + NADH -> 13-methyl-tetra-decanoyl-ACP + NAD+  (cytosol)
   MetaNetX MNXR27717

37. 13-methyl-tetra-decanoyl-ACPmalonyl-[acyl-carrier-protein] C-acyltransferase (decarboxylating), EC 2.3.1.41
   13-methyl-tetra-decanoyl-ACP + H+ + Malonyl-[acyl-carrier protein] -> 15-methyl-3-oxo-hexa-decanoyl-ACP + acyl carrier protein + CO2  (cytosol)
   Genes: CPRO_RS03220 and CPRO_RS03195
   MetaNetX MNXR47566

38. 15-methyl-3-oxo-hexa-decanoyl-ACPNADP+ oxidoreductase, EC 1.1.1.100
   15-methyl-3-oxo-hexa-decanoyl-ACP + H+ + NADPH <-> 15-methyl-3-hydroxy-hexa-decanoyl-ACP + NADP+  (cytosol)
   Genes: CPRO_RS03215 or CPRO_RS11060 or CPRO_RS00425 or CPRO_RS12000 or CPRO_RS14550
   MetaNetX MNXR27679

39. 15-methyl-3-hydroxy-hexa-decanoyl-ACP hydro-lyase, EC 4.2.1.59
   15-methyl-3-hydroxy-hexa-decanoyl-ACP -> 15-methyl-trans-hexa-dec-2-enoyl-ACP + H2O  (cytosol)
   MetaNetX MNXR27680

40. 15-methyl-trans-hexa-dec-2-enoyl-ACPNAD+ oxidoreductase (A-specific), EC 1.3.1.9
   15-methyl-trans-hexa-dec-2-enoyl-ACP + H+ + NADH -> 15-methyl-hexa-decanoyl-ACP + NAD+  (cytosol)
   MetaNetX MNXR27718

41. 4-methyl-3-oxo-hexanoyl-ACPmalonyl-[acyl-carrier-protein] C-acyltransferase (decarboxylating), EC 2.3.1.41
   2-methylbutanoyl-ACP,2-methylbutyryl-ACP + H+ + Malonyl-[acyl-carrier protein] -> 4-methyl-3-oxo-hexanoyl-ACP + acyl carrier protein + CO2  (cytosol)
   Genes: CPRO_RS03220 and CPRO_RS03195
   MetaNetX MNXR47554

42. 4-methyl-3-oxo-hexanoyl-ACPNADP+ oxidoreductase, EC 1.1.1.100
   4-methyl-3-oxo-hexanoyl-ACP + H+ + NADPH <-> 4-methyl-3-hydroxy-hexanoyl-ACP + NADP+  (cytosol)
   Genes: CPRO_RS11060 or CPRO_RS00425 or CPRO_RS12000 or CPRO_RS03215 or CPRO_RS14550
   MetaNetX MNXR27634

43. 4-methyl-3-hydroxy-hexanoyl-ACP hydro-lyase, EC 4.2.1.59
   4-methyl-3-hydroxy-hexanoyl-ACP -> 4-methyl-trans-hex-2-enoyl-ACP + H2O  (cytosol)
   MetaNetX MNXR27635

44. 4-methyl-trans-hex-2-enoyl-ACPNAD+ oxidoreductase (A-specific), EC 1.3.1.9
   4-methyl-trans-hex-2-enoyl-ACP + H+ + NADH -> 4-methyl-hexanoyl-ACP + NAD+  (cytosol)
   MetaNetX MNXR27707

45. 4-methyl-hexanoyl-ACPmalonyl-[acyl-carrier-protein] C-acyltransferase (decarboxylating), EC 2.3.1.41
   4-methyl-hexanoyl-ACP + H+ + Malonyl-[acyl-carrier protein] -> 6-methyl-3-oxo-octanoyl-ACP + acyl carrier protein + CO2  (cytosol)
   Genes: CPRO_RS03220 and CPRO_RS03195
   MetaNetX MNXR47555

46. 6-methyl-3-oxo-octanoyl-ACPNADP+ oxidoreductase, EC 1.1.1.100
   6-methyl-3-oxo-octanoyl-ACP + H+ + NADPH <-> 6-methyl-3-hydroxy-octanoyl-ACP + NADP+  (cytosol)
   Genes: CPRO_RS14550 or CPRO_RS11060 or CPRO_RS00425 or CPRO_RS12000 or CPRO_RS03215
   MetaNetX MNXR27638

47. 6-methyl-3-hydroxy-octanoyl-ACP hydro-lyase, EC 4.2.1.59
   6-methyl-3-hydroxy-octanoyl-ACP -> 6-methyl-trans-oct-2-enoyl-ACP + H2O  (cytosol)
   MetaNetX MNXR27639

48. 6-methyl-trans-oct-2-enoyl-ACPNAD+ oxidoreductase (A-specific), EC 1.3.1.9
   6-methyl-trans-oct-2-enoyl-ACP + H+ + NADH -> 6-methyl-octanoyl-ACP + NAD+  (cytosol)
   MetaNetX MNXR27708

49. 6-methyl-octanoyl-ACPmalonyl-[acyl-carrier-protein] C-acyltransferase (decarboxylating), EC 2.3.1.41
   6-methyl-octanoyl-ACP + H+ + Malonyl-[acyl-carrier protein] -> 8-methyl-3-oxo-decanoyl-ACP + acyl carrier protein + CO2  (cytosol)
   Genes: CPRO_RS03195 and CPRO_RS03220
   MetaNetX MNXR47556

50. 8-methyl-3-oxo-decanoyl-ACPNADP+ oxidoreductase, EC 1.1.1.100
   8-methyl-3-oxo-decanoyl-ACP + H+ + NADPH <-> 8-methyl-3-hydroxy-decanoyl-ACP + NADP+  (cytosol)
   Genes: CPRO_RS12000 or CPRO_RS11060 or CPRO_RS00425 or CPRO_RS03215 or CPRO_RS14550
   MetaNetX MNXR27642

51. 8-methyl-3-hydroxy-decanoyl-ACP hydro-lyase, EC 4.2.1.59
   8-methyl-3-hydroxy-decanoyl-ACP -> 8-methyl-trans-dec-2-enoyl-ACP + H2O  (cytosol)
   MetaNetX MNXR27643

52. 8-methyl-trans-dec-2-enoyl-ACPNAD+ oxidoreductase (A-specific), EC 1.3.1.9
   8-methyl-trans-dec-2-enoyl-ACP + H+ + NADH -> 8-methyl-decanoyl-ACP + NAD+  (cytosol)
   MetaNetX MNXR27709

53. 8-methyl-decanoyl-ACPmalonyl-[acyl-carrier-protein] C-acyltransferase (decarboxylating), EC 2.3.1.41
   8-methyl-decanoyl-ACP + H+ + Malonyl-[acyl-carrier protein] -> 10-methyl-3-oxo-dodecanoyl-ACP + acyl carrier protein + CO2  (cytosol)
   Genes: CPRO_RS03220 and CPRO_RS03195
   MetaNetX MNXR47557

54. 10-methyl-3-oxo-dodecanoyl-ACPNADP+ oxidoreductase, EC 1.1.1.100
   10-methyl-3-oxo-dodecanoyl-ACP + H+ + NADPH <-> 10-methyl-3-hydroxy-dodecanoyl-ACP + NADP+  (cytosol)
   Genes: CPRO_RS14550 or CPRO_RS12000 or CPRO_RS00425 or CPRO_RS11060 or CPRO_RS03215
   MetaNetX MNXR27646

55. 10-methyl-3-hydroxy-dodecanoyl-ACP hydro-lyase, EC 4.2.1.59
   10-methyl-3-hydroxy-dodecanoyl-ACP -> 10-methyl-trans-dodec-2-enoyl-ACP + H2O  (cytosol)
   MetaNetX MNXR27647

56. 10-methyl-trans-dodec-2-enoyl-ACPNAD+ oxidoreductase (A-specific), EC 1.3.1.9
   10-methyl-trans-dodec-2-enoyl-ACP + H+ + NADH -> 10-methyl-dodecanoyl-ACP + NAD+  (cytosol)
   MetaNetX MNXR27710

57. 10-methyl-dodecanoyl-ACPmalonyl-[acyl-carrier-protein] C-acyltransferase (decarboxylating), EC 2.3.1.41
   10-methyl-dodecanoyl-ACP + H+ + Malonyl-[acyl-carrier protein] -> 12-methyl-3-oxo-tetra-decanoyl-ACP + acyl carrier protein + CO2  (cytosol)
   Genes: CPRO_RS03195 and CPRO_RS03220
   MetaNetX MNXR47558

58. 12-methyl-3-oxo-tetra-decanoyl-ACPNADP+ oxidoreductase, EC 1.1.1.100
   12-methyl-3-oxo-tetra-decanoyl-ACP + H+ + NADPH <-> 12-methyl-3-hydroxy-tetra-decanoyl-ACP + NADP+  (cytosol)
   Genes: CPRO_RS03215 or CPRO_RS00425 or CPRO_RS11060 or CPRO_RS12000 or CPRO_RS14550
   MetaNetX MNXR27650

59. 12-methyl-3-hydroxy-tetra-decanoyl-ACP hydro-lyase, EC 4.2.1.59
   12-methyl-3-hydroxy-tetra-decanoyl-ACP -> 12-methyl-trans-tetra-dec-2-enoyl-ACP + H2O  (cytosol)
   MetaNetX MNXR27651

60. 12-methyl-trans-tetra-dec-2-enoyl-ACPNAD+ oxidoreductase (A-specific), EC 1.3.1.9
   12-methyl-trans-tetra-dec-2-enoyl-ACP + H+ + NADH -> 12-methyl-tetra-decanoyl-ACP + NAD+  (cytosol)
   MetaNetX MNXR27711

61. 12-methyl-tetra-decanoyl-ACPmalonyl-[acyl-carrier-protein] C-acyltransferase (decarboxylating), EC 2.3.1.41
   12-methyl-tetra-decanoyl-ACP + H+ + Malonyl-[acyl-carrier protein] -> 14-methyl-3-oxo-hexa-decanoyl-ACP + acyl carrier protein + CO2  (cytosol)
   Genes: CPRO_RS03220 and CPRO_RS03195
   MetaNetX MNXR47559

62. 14-methyl-3-oxo-hexa-decanoyl-ACPNADP+ oxidoreductase, EC 1.1.1.100
   14-methyl-3-oxo-hexa-decanoyl-ACP + H+ + NADPH <-> 14-methyl-3-hydroxy-hexa-decanoyl-ACP + NADP+  (cytosol)
   Genes: CPRO_RS00425 or CPRO_RS11060 or CPRO_RS12000 or CPRO_RS03215 or CPRO_RS14550
   MetaNetX MNXR27654

63. 14-methyl-3-hydroxy-hexa-decanoyl-ACP hydro-lyase, EC 4.2.1.59
   14-methyl-3-hydroxy-hexa-decanoyl-ACP -> 14-methyl-trans-hexa-dec-2-enoyl-ACP + H2O  (cytosol)
   MetaNetX MNXR27655

64. 14-methyl-trans-hexa-dec-2-enoyl-ACPNAD+ oxidoreductase (A-specific), EC 1.3.1.9
   14-methyl-trans-hexa-dec-2-enoyl-ACP + H+ + NADH -> 14-methyl-hexa-decanoyl-ACP + NAD+  (cytosol)
   MetaNetX MNXR27712

65. 4-methyl-pentanoyl-ACPmalonyl-[acyl-carrier-protein] C-acyltransferase (decarboxylating), EC 2.3.1.41
   4-methyl-pentanoyl-ACP + H+ + Malonyl-[acyl-carrier protein] -> 6-methyl-3-oxo-heptanoyl-ACP + acyl carrier protein + CO2  (cytosol)
   Genes: CPRO_RS03220 and CPRO_RS03195
   MetaNetX MNXR47569

66. 6-methyl-3-oxo-heptanoyl-ACPNADP+ oxidoreductase, EC 1.1.1.100
   6-methyl-3-oxo-heptanoyl-ACP + H+ + NADPH <-> 6-methyl-3-hydroxy-heptanoyl-ACP + NADP+  (cytosol)
   Genes: CPRO_RS03215 or CPRO_RS11060 or CPRO_RS00425 or CPRO_RS12000 or CPRO_RS14550
   MetaNetX MNXR27688

67. 3-oxoacyl-[acyl-carrier-protein] synthase (n-C6:0), EC 2.3.1.41
   Butyryl-ACP (n-C4:0ACP) + H+ + Malonyl-[acyl-carrier protein] -> 3-Oxohexanoyl-[acyl-carrier protein] + acyl carrier protein + CO2  (cytosol)
   Genes: CPRO_RS03195 and CPRO_RS03220
   MetaNetX MNXR81385

68. 3-oxoacyl-[acyl-carrier-protein] reductase (n-C6:0), EC 1.1.1.100
   3-Oxohexanoyl-[acyl-carrier protein] + H+ + NADPH <-> (R)-3-Hydroxyhexanoyl-[acyl-carrier protein] + NADP+  (cytosol)
   Genes: CPRO_RS14550 or CPRO_RS12000 or CPRO_RS11060 or CPRO_RS00425 or CPRO_RS03215
   MetaNetX MNXR68190

69. 6-methyl-heptanoyl-ACPmalonyl-[acyl-carrier-protein] C-acyltransferase (decarboxylating), EC 2.3.1.41
   6-methyl-heptanoyl-ACP + H+ + Malonyl-[acyl-carrier protein] -> 8-methyl-3-oxo-nonanoyl-ACP + acyl carrier protein + CO2  (cytosol)
   Genes: CPRO_RS03220 and CPRO_RS03195
   MetaNetX MNXR47570

70. 8-methyl-3-oxo-nonanoyl-ACPNADP+ oxidoreductase, EC 1.1.1.100
   8-methyl-3-oxo-nonanoyl-ACP + H+ + NADPH <-> 8-methyl-3-hydroxy-nonanoyl-ACP + NADP+  (cytosol)
   Genes: CPRO_RS14550 or CPRO_RS12000 or CPRO_RS00425 or CPRO_RS11060 or CPRO_RS03215
   MetaNetX MNXR27692

71. 3-oxoacyl-[acyl-carrier-protein] synthase (n-C8:0), EC 2.3.1.41
   H+ + Hexanoyl-ACP (n-C6:0ACP) + Malonyl-[acyl-carrier protein] -> 3-Oxooctanoyl-[acyl-carrier protein] + acyl carrier protein + CO2  (cytosol)
   Genes: CPRO_RS03195 and CPRO_RS03220
   MetaNetX MNXR81386

72. 3-oxoacyl-[acyl-carrier-protein] reductase (n-C8:0), EC 1.1.1.100
   3-Oxooctanoyl-[acyl-carrier protein] + H+ + NADPH <-> (R)-3-Hydroxyoctanoyl-[acyl-carrier protein] + NADP+  (cytosol)
   Genes: CPRO_RS03215 or CPRO_RS12000 or CPRO_RS11060 or CPRO_RS00425 or CPRO_RS14550
   MetaNetX MNXR68191

73. 8-methyl-nonanoyl-ACPmalonyl-[acyl-carrier-protein] C-acyltransferase (decarboxylating), EC 2.3.1.41
   8-methyl-nonanoyl-ACP + H+ + Malonyl-[acyl-carrier protein] -> 10-methyl-3-oxo-undecanoyl-ACP + acyl carrier protein + CO2  (cytosol)
   Genes: CPRO_RS03220 and CPRO_RS03195
   MetaNetX MNXR47571

74. 10-methyl-3-oxo-undecanoyl-ACPNADP+ oxidoreductase, EC 1.1.1.100
   10-methyl-3-oxo-undecanoyl-ACP + H+ + NADPH <-> 10-methyl-3-hydroxy-undecanoyl-ACP + NADP+  (cytosol)
   Genes: CPRO_RS03215 or CPRO_RS11060 or CPRO_RS00425 or CPRO_RS12000 or CPRO_RS14550
   MetaNetX MNXR27696

75. 3-hydroxyacyl-CoA dehydratase (3-hydroxyisobutyryl-CoA), EC 4.2.1.17
   2-Methylprop-2-enoyl-CoA + H2O -> (S)-3-Hydroxyisobutyryl-CoA  (cytosol)
   MetaNetX MNXR32870

76. 3-hydroxyacyl-CoA ((R)-3-hydroxybutanoyl-CoA), EC 4.2.1.55
   (R)-3-hydroxybutanoyl-CoA(4-) <-> crotonoyl-CoA(4-) + H2O  (cytosol)
   Genes: CPRO_RS07855
   MetaNetX MNXR154

77. 3-hydroxyacyl-CoA dehydratase (3-hydroxybutanoyl-CoA), EC 4.2.1.17
   (S)-3-hydroxybutanoyl-CoA(4-) <-> crotonoyl-CoA(4-) + H2O  (cytosol)
   MetaNetX MNXR1863

78. 2-Methylprop-2-enoyl-CoA (2-Methylbut-2-enoyl-CoA), EC 4.2.1.17
   2-methylcrotonoyl-CoA(4-) + H2O <-> (2S,3S)-3-hydroxy-2-methylbutanoyl-CoA(4-)  (cytosol)
   MetaNetX MNXR1873

79. 3-hydroxyacyl-CoA dehydrogenase (2-Methylacetoacetyl-CoA), EC 1.1.1.35
   (2S,3S)-3-hydroxy-2-methylbutanoyl-CoA(4-) + NAD+ <-> 2-methylacetoacetyl-CoA(4-) + H+ + NADH  (cytosol)
   MetaNetX MNXR2909

80. Fatty-Acid- Coenzyme A Ligase (Tetradecanoate), EC 6.2.1.3
   ATP + CoA + tetradecanoate (n-C14:0) -> AMP + Diphosphate + Tetradecanoyl-CoA (n-C14:0CoA)  (cytosol)
   Genes: CPRO_RS05135

81. C160 Fatty Acid Activation, EC 6.2.1.3
   ATP + CoA + Hexadecanoate (n-C16:0) -> AMP + Palmitoyl-CoA (n-C16:0CoA) + Diphosphate  (cytosol)
   Genes: CPRO_RS05135

82. Fatty-Acid- Coenzyme A Ligase (Hexadecenoate)
   ATP + CoA + Hexadecenoate (n-C16:1) <-> AMP + Hexadecenoyl-CoA (n-C16:1CoA) + Diphosphate  (cytosol)
   Genes: CPRO_RS05135
   MetaNetX MNXR99156

83. C180 Fatty Acid Activation, EC 6.2.1.3
   ATP + CoA + octadecanoate (n-C18:0) -> AMP + Diphosphate + Stearoyl-CoA (n-C18:0CoA)  (cytosol)
   Genes: CPRO_RS05135

84. C181 Fatty Acid Activation, EC 6.2.1.3
   ATP + CoA + octadecenoate (n-C18:1) -> AMP + Octadecenoyl-CoA (n-C18:1CoA) + Diphosphate  (cytosol)
   Genes: CPRO_RS05135

85. fatty-acid--CoA ligase (ANTEISO15), EC 6.2.1.3
   ATP + CoA + Fatty acid (Anteiso-C15:0) <-> fa4coa,Anteiso-C15:0 CoA Anteisopentadecanoyl-CoA + AMP + Diphosphate  (cytosol)
   Genes: CPRO_RS05135
   MetaNetX MNXR27602

86. fatty-acid--CoA ligase (ANTEISO17), EC 6.2.1.3
   ATP + CoA + Fatty acid (Anteiso-C17:0) <-> fa12coa,Anteiso-C17:0 CoA Anteisoheptadecanoyl-CoA + AMP + Diphosphate  (cytosol)
   Genes: CPRO_RS05135
   MetaNetX MNXR27605

87. fatty-acid--CoA ligase (ISO14), EC 6.2.1.3
   ATP + CoA + Fatty acid (Iso-C14:0) <-> AMP + fa1coa,Iso-C14:0 CoA Isotetradecanoyl-CoA + Diphosphate  (cytosol)
   Genes: CPRO_RS05135
   MetaNetX MNXR27601

88. fatty-acid--CoA ligase (ISO15), EC 6.2.1.3
   ATP + CoA + Fatty acid (Iso-C15:0) <-> AMP + fa3coa,Iso-C15:0 CoA Isopentadecanoyl-CoA + Diphosphate  (cytosol)
   Genes: CPRO_RS05135
   MetaNetX MNXR27603

89. fatty-acid--CoA ligase (ISO16), EC 6.2.1.3
   ATP + CoA + Fatty acid (iso-C16:0) <-> AMP + fa6coa,Iso-C16:0 CoA Isohexadecanoyl-CoA + Diphosphate  (cytosol)
   Genes: CPRO_RS05135
   MetaNetX MNXR27604

90. fatty-acid--CoA ligase (ISO17), EC 6.2.1.3
   ATP + CoA + Fatty acid (Iso-C17:0) <-> AMP + fa11coa, Iso-C17:0 CoA Isoheptadecanoyl-CoA + Diphosphate  (cytosol)
   Genes: CPRO_RS05135
   MetaNetX MNXR27606

91. 3-hydroxyacyl-CoA dehydrogenase (acetoacetyl-CoA), EC 1.1.1.35
   Acetoacetyl-CoA + H+ + NADH <-> (S)-3-hydroxybutanoyl-CoA(4-) + NAD+  (cytosol)
   MetaNetX MNXR2899

92. beta-ketoacyl-ACP synthase, EC 2.3.1.41
   Acetyl-ACP + H+ + Malonyl-[acyl-carrier protein] -> acyl carrier protein + Acetoacetyl-ACP + CO2  (cytosol)
   Genes: CPRO_RS03220 and CPRO_RS03195
   MetaNetX MNXR83172

93. 3-oxoacyl-[acyl-carrier-protein] reductase (n-C4:0), EC 1.1.1.100
   Acetoacetyl-ACP + H+ + NADPH <-> (3R)-3-Hydroxyacyl-[acyl-carrier protein] + NADP+  (cytosol)
   Genes: CPRO_RS14550 or CPRO_RS03215 or CPRO_RS11060 or CPRO_RS00425 or CPRO_RS12000
   MetaNetX MNXR74285

Subsystem: Fatty acid synthesis